Organism: Streptomyces rubrolavendulae. Proteins placed by automatic annotation (unreviewed entries).

Member: 2-phospho-L-lactate transferase (EC 2.7.8.28). Genes: cofD (A4G23_02039, A0A1D8G199)
  enolpyruvoyl-2-diphospho-5'-guanosine + 7,8-didemethyl-8-hydroxy-5-deazariboflavin = dehydro coenzyme F420-0 + GMP + H(+) [RHEA:27510]
Member: phosphoenolpyruvate guanylyltransferase (EC 2.7.7.105). Genes: cofC (A4G23_04119, A0A1D8G728)
  phosphoenolpyruvate + GTP + H(+) = enolpyruvoyl-2-diphospho-5'-guanosine + diphosphate [RHEA:30519]
Member: coenzyme F420-1:gamma-L-glutamate ligase (EC 6.3.2.34); coenzyme F420-0:L-glutamate ligase (EC 6.3.2.31); dehydro coenzyme F420 reductase (EC 1.3.8.17). Genes: fbiB (A4G23_02040, A0A1D8G169)
  oxidized coenzyme F420-1 + GTP + L-glutamate = oxidized coenzyme F420-2 + GDP + phosphate + H(+) [RHEA:30523]
  oxidized coenzyme F420-0 + GTP + L-glutamate = oxidized coenzyme F420-1 + GDP + phosphate + H(+) [RHEA:30555]
  oxidized coenzyme F420-0 + FMN + H(+) = dehydro coenzyme F420-0 + FMNH2 [RHEA:60360]

Pathway: coenzyme F420 biosynthesis (cofactor biosynthesis) in Streptomyces rubrolavendulae.
